Pathway: Sphingolipid metabolism - Ursus arctos (brown bear)
KEGG pathway uah00600
Organism: Ursus arctos (brown bear) (Eukaryotes > Animals > Mammals > Carnivora)
Derived from the reference map by orthology, which does not show that the pathway is active here.
Class: Metabolism > Lipid metabolism

Sphingosine biosynthesis (module M00099, complete in this genome):
1. Palmitoyl-CoA => 3-Dehydrosphinganine. Palmitoyl-CoA + L-Serine <=> 3-Dehydrosphinganine + CoA + CO2 (R01281, EC 2.3.1.50). Catalysed by serine palmitoyltransferase: SPTLC2 (113270285), SPTLC1 (113270142), SPTLC3 (113258333).
2. 3-Dehydrosphinganine => Sphinganine. Sphinganine + NADP+ <=> 3-Dehydrosphinganine + NADPH + H+ (R02978, EC 1.1.1.102). Catalysed by 3-dehydrosphinganine reductase: KDSR (113253494).
3. Sphinganine => Dihydroceramide. Acyl-CoA + Sphinganine <=> CoA + Dihydroceramide (R06517, EC 2.3.1.291, 2.3.1.297, 2.3.1.298, 2.3.1.299). Catalysed by sphingoid base N-stearoyltransferase: CERS1 (113256735); sphingoid base N-palmitoyltransferase: CERS6 (113250813), CERS5 (113257628); very-long-chain ceramide synthase: CERS2 (113246156); very-long-chain ceramide synthase / ultra-long-chain ceramide synthase: CERS3 (113263637).
4. Dihydroceramide => N-Acylsphingosine. Dihydroceramide + 2 Ferrocytochrome b5 + Oxygen + 2 H+ <=> N-Acylsphingosine + 2 Ferricytochrome b5 + 2 H2O (R06519, EC 1.14.19.17). Catalysed by sphingolipid 4-desaturase/C4-monooxygenase: DEGS2 (113267276), DEGS1 (113262903).
5. N-Acylsphingosine => Sphingosine. N-Acylsphingosine + H2O <=> Fatty acid + Sphingosine (R01494, EC 3.5.1.23). Catalysed by alkaline ceramidase: ACER2 (113260589), ACER1 (113242871); acid ceramidase: ASAH1 (113262148); neutral ceramidase: ASAH2 (113259272).

Lactosylceramide biosynthesis (module M00066, complete in this genome):
1. N-Acylsphingosine => Glucosylceramide. UDP-glucose + N-Acylsphingosine <=> UDP + Glucosylceramide (R01497, EC 2.4.1.80). Catalysed by ceramide glucosyltransferase: UGCG (113260314).
2. Glucosylceramide => Lactosylceramide. Glucosylceramide + UDP-alpha-D-galactose <=> Lactosylceramide + UDP (R03354, EC 2.4.1.274). Catalysed by beta-1,4-galactosyltransferase 6: B4GALT6 (113253319); beta-1,4-galactosyltransferase 5: B4GALT5 (113258702).

Sphingosine degradation (module M00100, complete in this genome):
1. Sphingosine => Sphingosine 1-phosphate. Sphingosine + ATP <=> Sphingosine 1-phosphate + ADP (R01926, EC 2.7.1.91). Catalysed by sphingosine kinase: SPHK2 (113243339), SPHK1 (113244597).
2. Sphingosine 1-phosphate => Ethanolamine phosphate. Sphingosine 1-phosphate <=> Ethanolamine phosphate + Hexadecenal (R06516, EC 4.1.2.27). Catalysed by sphinganine-1-phosphate aldolase: SGPL1 (113259146).

Sulfoglycolipids biosynthesis, ceramide/1-alkyl-2-acylglycerol => sulfatide/seminolipid (module M00067, complete in this genome):
1. N-Acylsphingosine => Galactosylceramide. UDP-alpha-D-galactose + N-Acylsphingosine <=> UDP + Galactosylceramide (R01500, EC 2.4.1.47). Catalysed by ceramide galactosyltransferase: UGT8 (113255592).
2. Galactosylceramide => Sulfatide. 3'-Phosphoadenylyl sulfate + Galactosylceramide <=> Adenosine 3',5'-bisphosphate + Sulfatide (R04017, EC 2.8.2.11). Catalysed by galactosylceramide sulfotransferase: GAL3ST1 (113245040).
3. New starting compound: 1-Alkyl-2-acylglycerol => Galactosyl-1-alkyl-2-acylglycerol. 1-Alkyl-2-acylglycerol + UDP-alpha-D-galactose <=> Galactosyl-1-alkyl-2-acylglycerol + UDP (R10804, EC 2.4.1.47). Catalysed by ceramide galactosyltransferase: UGT8.
4. Galactosyl-1-alkyl-2-acylglycerol => Seminolipid. 3'-Phosphoadenylyl sulfate + Galactosyl-1-alkyl-2-acylglycerol <=> Adenosine 3',5'-bisphosphate + Seminolipid (R10805, EC 2.8.2.11). Catalysed by galactosylceramide sulfotransferase: GAL3ST1.

Further reactions:
Dihydroceramide => Sphinganine. Dihydroceramide + H2O <=> Fatty acid + Sphinganine (R06518, EC 3.5.1.23). Catalysed by dihydroceramidase: ACER3 (113269345); acid ceramidase: ASAH1; neutral ceramidase: ASAH2.
Sphinganine => Sphinganine 1-phosphate. ATP + Sphinganine <=> ADP + Sphinganine 1-phosphate (R02976, EC 2.7.1.91). Catalysed by sphingosine kinase: SPHK2, SPHK1.
Sphinganine 1-phosphate => Ethanolamine phosphate. Sphinganine 1-phosphate <=> Ethanolamine phosphate + Hexadecanal (R02464, EC 4.1.2.27). Catalysed by sphinganine-1-phosphate aldolase: SGPL1.
Sphinganine 1-phosphate => Sphinganine. Sphinganine 1-phosphate + H2O <=> Sphinganine + Orthophosphate (R06520, EC 3.1.3.4). Catalysed by phospholipid phosphatase: PLPP2 (113242688), PLPP3 (113254620), PLPP1 (113255329); sphingosine-1-phosphate phosphatase 1: SGPP1 (113246334); sphingosine-1-phosphate phosphotase 2: SGPP2 (113250408).
Phytoceramide => Phytosphingosine. Phytoceramide + H2O <=> Fatty acid + Phytosphingosine (R06528, EC 3.5.1.23). Catalysed by acid ceramidase: ASAH1; neutral ceramidase: ASAH2.
Ceramide 1-phosphate => N-Acylsphingosine. Ceramide 1-phosphate + H2O <=> N-Acylsphingosine + Orthophosphate (R06522, EC 3.1.3.4). Catalysed by phospholipid phosphatase: PLPP2, PLPP3, PLPP1; sphingosine-1-phosphate phosphatase 1: SGPP1; sphingosine-1-phosphate phosphotase 2: SGPP2.
Galactosylceramide => N-Acylsphingosine. Galactosylceramide + H2O <=> D-Galactose + N-Acylsphingosine (R03617, EC 3.2.1.46). Catalysed by galactosylceramidase: GALC (113267389).
Sphingomyelin => N-Acylsphingosine. Sphingomyelin + H2O <=> N-Acylsphingosine + Choline phosphate (R02541, EC 3.1.4.12). Catalysed by sphingomyelin phosphodiesterase: SMPD1 (113245851); sphingomyelin phosphodiesterase 2: SMPD2 (113264749); sphingomyelin phosphodiesterase 3: SMPD3 (113252407); sphingomyelin phosphodiesterase 4: SMPD4 (113245964); ectonucleotide pyrophosphatase/phosphodiesterase family member 7: ENPP7 (113244546), 113270880.
N-Acylsphingosine <=> Sphingomyelin. N-Acylsphingosine + Phosphatidylcholine <=> Sphingomyelin + 1,2-Diacyl-sn-glycerol (R08969, EC 2.7.8.27). Catalysed by sphingomyelin synthase / ceramide phosphoethanolamine synthase / phosphatidylethanolamine phospholipase C: SGMS1 (113258982), SGMS2 (113255540).
N-Acylsphingosine => Ceramide phosphoethanolamine. Phosphatidylethanolamine + N-Acylsphingosine <=> Ceramide phosphoethanolamine + 1,2-Diacyl-sn-glycerol (R13541, EC 2.7.8.48). Catalysed by sphingomyelin synthase / ceramide phosphoethanolamine synthase / phosphatidylethanolamine phospholipase C: SGMS1, SGMS2.
Digalactosylceramide => Galactosylceramide. Digalactosylceramide + H2O <=> Galactosylceramide + D-Galactose (R04019, EC 3.2.1.22). Catalysed by alpha-galactosidase: GLA (113244306).
Sulfatide => Galactosylceramide. Sulfatide + H2O <=> Galactosylceramide + Sulfate (R04856, EC 3.1.6.8). Catalysed by arylsulfatase A: ARSA (113241595).
Digalactosylceramide => Digalactosylceramide sulfate. 3'-Phosphoadenylyl sulfate + Digalactosylceramide <=> Adenosine 3',5'-bisphosphate + Digalactosylceramide sulfate (R05105, EC 2.8.2.11). Catalysed by galactosylceramide sulfotransferase: GAL3ST1.
Sphingosine => N-Acylsphingosine. Acyl-CoA + Sphingosine <=> CoA + N-Acylsphingosine (R01496, EC 2.3.1.291, 2.3.1.297, 2.3.1.298, 2.3.1.299). Catalysed by sphingoid base N-stearoyltransferase: CERS1; sphingoid base N-palmitoyltransferase: CERS6, CERS5; very-long-chain ceramide synthase: CERS2; very-long-chain ceramide synthase / ultra-long-chain ceramide synthase: CERS3.
Sphingosine => Psychosine. UDP-alpha-D-galactose + Sphingosine <=> UDP + Psychosine (R01928, EC 2.4.1.47). Catalysed by ceramide galactosyltransferase: UGT8.
Psychosine => Sphingosine. Psychosine + H2O <=> D-Galactose + Sphingosine (R13179, EC 3.2.1.46). Catalysed by galactosylceramidase: GALC.
Glucosylceramide => N-Acylsphingosine. Glucosylceramide + H2O <=> D-Glucose + N-Acylsphingosine (R01498, EC 3.2.1.45). Catalysed by glucosylceramidase: GBA1 (113245275); non-lysosomal glucosylceramidase: GBA2 (113260467).
Lactosylceramide => Glucosylceramide. Lactosylceramide + H2O <=> Glucosylceramide + D-Galactose (R03355, EC 3.2.1.23). Catalysed by beta-galactosidase: GLB1 (113253756).
Lactosylceramide => Lactosylceramide sulfate. 3'-Phosphoadenylyl sulfate + Lactosylceramide <=> Adenosine 3',5'-bisphosphate + Lactosylceramide sulfate (R12960, EC 2.8.2.11). Catalysed by galactosylceramide sulfotransferase: GAL3ST1.
Lactosylceramide sulfate => Lactosylceramide. Lactosylceramide sulfate + H2O <=> Lactosylceramide + Sulfate (R12961, EC 3.1.6.8). Catalysed by arylsulfatase A: ARSA.
Gangliotriaosylceramide-II3 sulfate => Lactosylceramide sulfate. Gangliotriaosylceramide-II3 sulfate + H2O <=> Lactosylceramide sulfate + N-Acetyl-D-galactosamine (R12963, EC 3.2.1.52). Catalysed by hexosaminidase: HEXA (113240939), HEXB (113255209).
Sphingosine 1-phosphate => Sphingosine. Sphingosine 1-phosphate + H2O <=> Sphingosine + Orthophosphate (R06521, EC 3.1.3.4). Catalysed by phospholipid phosphatase: PLPP2, PLPP3, PLPP1; sphingosine-1-phosphate phosphatase 1: SGPP1; sphingosine-1-phosphate phosphotase 2: SGPP2.
GM4 => Galactosylceramide. Galactosylceramide + N-Acetylneuraminate <=> GM4 + H2O (R04018, EC 3.2.1.18). Catalysed by sialidase-1: NEU1 (113243747); sialidase-2/3/4: NEU4 (113248452), NEU3 (113269322), NEU2 (113250336).
Globoside => alpha-D-Galactosyl-(1->4)-beta-D-galactosyl-(1->4)-beta-D-glucosyl-(1<->1)-ceramide. alpha-D-Galactosyl-(1->4)-beta-D-galactosyl-(1->4)-beta-D-glucosyl-(1<->1)-ceramide + N-Acetyl-D-galactosamine <=> Globoside + H2O (R04184, EC 3.2.1.52). Catalysed by hexosaminidase: HEXA, HEXB.
alpha-D-Galactosyl-(1->4)-beta-D-galactosyl-(1->4)-beta-D-glucosyl-(1<->1)-ceramide => Lactosylceramide. alpha-D-Galactosyl-(1->4)-beta-D-galactosyl-(1->4)-beta-D-glucosyl-(1<->1)-ceramide + H2O <=> D-Galactose + Lactosylceramide (R03618, EC 3.2.1.22). Catalysed by alpha-galactosidase: GLA.
D-Galactosyl-N-acetyl-D-galactosaminyl-(N-acetylneuraminyl)-D-galactosyl-D-glucosylceramide => N-Acetyl-D-galactosaminyl-(N-acetylneuraminyl)-D-galactosyl-D-glucosylceramide. D-Galactosyl-N-acetyl-D-galactosaminyl-(N-acetylneuraminyl)-D-galactosyl-D-glucosylceramide + H2O <=> N-Acetyl-D-galactosaminyl-(N-acetylneuraminyl)-D-galactosyl-D-glucosylceramide + D-Galactose (R04633, EC 3.2.1.23). Catalysed by beta-galactosidase: GLB1.
N-Acetyl-D-galactosaminyl-(N-acetylneuraminyl)-D-galactosyl-D-glucosylceramide => GM3. N-Acetyl-D-galactosaminyl-(N-acetylneuraminyl)-D-galactosyl-D-glucosylceramide + H2O <=> GM3 + N-Acetyl-D-galactosamine (R04586, EC 3.2.1.52). Catalysed by hexosaminidase: HEXA, HEXB.
GM3 => Lactosylceramide. Lactosylceramide + N-Acetylneuraminate <=> GM3 + H2O (R03491, EC 3.2.1.18). Catalysed by sialidase-1: NEU1; sialidase-2/3/4: NEU4, NEU3, NEU2.
GA1 => GA2. GA1 + H2O <=> GA2 + D-Galactose (R05112, EC 3.2.1.23). Catalysed by beta-galactosidase: GLB1.
GA2 => Lactosylceramide. GA2 + H2O <=> Lactosylceramide + N-Acetyl-D-galactosamine (R03492, EC 3.2.1.52). Catalysed by hexosaminidase: HEXA, HEXB.
D-Glucosylsphingosine => Sphingosine. D-Glucosylsphingosine + H2O <=> D-Glucose + Sphingosine (R13178, EC 3.2.1.45). Catalysed by glucosylceramidase: GBA1; non-lysosomal glucosylceramidase: GBA2.

Other genes on the map:
GM2A (113263971): ganglioside GM2 activator [K12383]
PSAP (113259152): prosaposin isoform X2 [K12382]

Compounds on the reference map, across all species:
L-Serine; Palmitoyl-CoA; N-Acylsphingosine; Sphingosine; Ethanolamine phosphate; Sphingomyelin; Sphinganine; Sphinganine 1-phosphate; Glucosylceramide; Lactosylceramide; Psychosine; Galactosylceramide; 3-Dehydrosphinganine; Ceramide 1-phosphate; D-Glucosylsphingosine; Globoside; Lactosylceramide sulfate; Sphingosyl-phosphocholine; GM3; alpha-D-Galactosyl-(1->4)-beta-D-galactosyl-(1->4)-beta-D-glucosyl-(1<->1)-ceramide; N-Acetyl-D-galactosaminyl-(N-acetylneuraminyl)-D-galactosyl-D-glucosylceramide; D-Galactosyl-N-acetyl-D-galactosaminyl-(N-acetylneuraminyl)-D-galactosyl-D-glucosylceramide; Ceramide 2-aminoethylphosphonate; Ceramide phosphoethanolamine; Sphingosine 1-phosphate; Sulfatide; Digalactosylceramide; Digalactosylceramide sulfate; GM4; GA2; GA1; Dihydroceramide; Phytosphingosine; Phytoceramide; Gangliotriaosylceramide-II3 sulfate

Modules complete in this genome:
Lactosylceramide biosynthesis (M00066)
Sphingosine biosynthesis (M00099)
Sphingosine degradation (M00100)
Sulfoglycolipids biosynthesis, ceramide/1-alkyl-2-acylglycerol => sulfatide/seminolipid (M00067)
Ceramide biosynthesis (M00094)

Related pathways:
Glycine, serine and threonine metabolism; Glycosphingolipid biosynthesis - lacto and neolacto series; Glycosphingolipid biosynthesis - globo and isoglobo series; Glycosphingolipid biosynthesis - ganglio series
